Phagosome - Malassezia sympodialis
KEGG pathway msym04145
Organism: Malassezia sympodialis (Eukaryotes > Fungi > Basidiomycetes > Malasseziomycetes)
Genes are placed on KEGG's reference pathway by orthology. The organism may not use every step.
Class: Cellular Processes > Transport and catabolism

[Interactions and regulation (reference wiring, genes placed by orthology)]
  MSY001_2629 [RAB5B] binds MSY001_0715 [PIK3C3].
  The complex of MSY001_2603 [DYNC1H]/MSY001_2975 [DYNC1I]/MSY001_1427 [DYNC1LI] + MSY001_0507 [RAB7A] binds the complex of MSY001_3482 [TUBA] + MSY001_1633 [TUBB]/MSY001_2437 [TUBB].
  MSY001_3482 [TUBA] binds MSY001_1633 [TUBB]/MSY001_2437 [TUBB].

[Genes]
  MSY001_1072: uncharacterized protein [K05692]
  MSY001_2427: uncharacterized protein [K08517]
  MSY001_3068: uncharacterized protein [K20131]
  MSY001_2629: uncharacterized protein [K07888]
  MSY001_0715: uncharacterized protein [K00914; EC 2.7.1.137]
  MSY001_3443: uncharacterized protein [K02145; EC 7.1.2.2]
  MSY001_2862: uncharacterized protein [K02147]
  MSY001_3121: uncharacterized protein [K02148]
  MSY001_2216: uncharacterized protein [K02149]
  MSY001_0198: uncharacterized protein [K02150]
  MSY001_0817: uncharacterized protein [K02151]
  MSY001_1321: uncharacterized protein [K02152]
  MSY001_3376: uncharacterized protein [K02154]
  MSY001_0103: uncharacterized protein [K02146]
  MSY001_1113: uncharacterized protein [K02144]
  MSY001_0730: uncharacterized protein [K02155]
  MSY001_0549: uncharacterized protein [K03661]
  MSY001_1681: uncharacterized protein [K20195]
  MSY001_0507: uncharacterized protein [K07897; EC 3.6.5.2]
  MSY001_2603: uncharacterized protein [K10413]
  MSY001_2975: uncharacterized protein [K10415]
  MSY001_1427: uncharacterized protein [K10416]
  MSY001_1318: uncharacterized protein [K10418]
  MSY001_3301: uncharacterized protein [K10427]
  MSY001_2046: uncharacterized protein [K16575]
  MSY001_3451: uncharacterized protein [K16576]
  MSY001_3482: uncharacterized protein [K07374]
  MSY001_1633: uncharacterized protein [K07375]
  MSY001_2437: uncharacterized protein [K07375]
  MSY001_1345: uncharacterized protein [K20183]
  MSY001_0515: uncharacterized protein [K20179]
  MSY001_0434: uncharacterized protein [K20184]
  MSY001_0208: uncharacterized protein [K20180]
  MSY001_2125: uncharacterized protein [K20181]
  MSY001_1931: uncharacterized protein [K20182]
  MSY001_1457: uncharacterized protein [K00921; EC 2.7.1.150]
  MSY001_3347: uncharacterized protein [K01379; EC 3.4.23.5]
  MSY001_2523: uncharacterized protein [K10956]
  MSY001_0997: uncharacterized protein [K09481]
  MSY001_0923: uncharacterized protein [K07342]
  MSY001_1821: uncharacterized protein [K08054]
  RHO1.3 (MSY001_0921): Rho-related GTPase-like protein [K04392]
  MSY001_1132: uncharacterized protein [K21249]
  MSY001_2769: uncharacterized protein [K08515]
